UMP biosynthesis via de novo pathway in Lactobacillus hamsteri DSM 5661 = JCM 6256

Class: Pyrimidine metabolism. Proteins placed by automatic annotation (unreviewed entries).

Sub-pathway: (S)-dihydroorotate from bicarbonate
Step 1 of 3: carbamoyl-phosphate synthase (glutamine-hydrolyzing) (EC 6.3.5.5); carbamoyl-phosphate synthase (ammonia) (EC 6.3.4.16). Genes: FC39_GL001476 (A0A0R1Y6Q0)
  hydrogencarbonate + L-glutamine + 2 ATP + H2O = carbamoyl phosphate + L-glutamate + 2 ADP + phosphate + 2 H(+) [RHEA:18633]
  hydrogencarbonate + NH4(+) + 2 ATP = carbamoyl phosphate + 2 ADP + phosphate + 2 H(+) [RHEA:18029]
